CTP biosynthesis via de novo pathway in Weissella viridescens

Class: Pyrimidine metabolism. Proteins placed by automatic annotation (unreviewed entries).

Sub-pathway: UDP from UMP (UMPK route)
Step 1 of 1: UMP kinase (EC 2.7.4.22). Genes: pyrH (IV50_GL000356, A0A0R2H3X2)
  UMP + ATP = UDP + ADP [RHEA:24400]

Sub-pathway: CTP from UDP
Step 2 of 2: CTP synthase (glutamine hydrolyzing) (EC 6.3.4.2). Genes: pyrG (IV50_GL001286, A0A0R2H7D1)
  UTP + L-glutamine + ATP + H2O = CTP + L-glutamate + ADP + phosphate + 2 H(+) [RHEA:26426]
  L-glutamine + H2O = L-glutamate + NH4(+) [RHEA:15889]
  UTP + NH4(+) + ATP = CTP + ADP + phosphate + 2 H(+) [RHEA:16597]
